EMBL GEMs Ferrimonas marina DSM 16917: genome-scale metabolic model of Ferrimonas marina DSM 16917
Built automatically with CarveMe from the RefSeq genome (Machado et al. 2018, PMID 30192979).

The model has 1825 reactions, 1270 metabolites and 891 genes. Metabolites by compartment: cytosol 854, periplasm 246, extracellular space 170.
The model file names no subsystems; reactions are grouped by the subsystem or pathway that their identifiers have in BiGG, VMH, KEGG or MetaCyc, so a group may be only a fragment of its pathway.

Subsystems (reactions, genes):
- Glycerophospholipid metabolism: 191, 22
- Exchange and demand reactions: 170, 0
- Cofactor and Prosthetic Group Biosynthesis: 158, 148
- Transport, Inner Membrane: 149, 58
- Nucleotide Salvage Pathway: 117, 71
- Cell Envelope Biosynthesis: 109, 42
- Transport, Outer Membrane Porin: 86, 5
- Transport: 67, 66
- Alternate Carbon Metabolism: 61, 58
- Membrane Lipid Metabolism: 57, 30
- Lipopolysaccharide Biosynthesis / Recycling: 50, 31
- Transport, extracellular: 37, 31
- Arginine and proline metabolism: 33, 32
- Transport, Outer Membrane: 32, 19
- Murein Recycling: 31, 27
- Inorganic Ion Transport and Metabolism: 29, 29
- Oxidative Phosphorylation: 26, 31
- Purine and Pyrimidine Biosynthesis: 24, 24
- Tyrosine, Tryptophan, and Phenylalanine Metabolism: 21, 23
- Valine, leucine, and isoleucine metabolism: 20, 18
- PHAs Metabolism: 16, 2
- Methionine Metabolism: 16, 11
- Glycolysis / Gluconeogenesis: 16, 21
- Cysteine Metabolism: 15, 25
- Pyruvate metabolism: 14, 14
- Folate Metabolism: 14, 17
- Histidine metabolism: 14, 14
- Reactions with no subsystem: 14, 12
- Threonine and Lysine Metabolism: 13, 18
- Murein Biosynthesis: 12, 7
- Pentose phosphate pathway: 11, 12
- Citric Acid Cycle: 10, 15
- Alanine and Aspartate Metabolism: 8, 10
- Glycine and Serine Metabolism: 8, 10
- Amino acids and related molecules: 7, 4
- Anaplerotic Reactions: 7, 10
- Nitrogen metabolism: 6, 8
- Lysine metabolism: 6, 6
- Fatty Acid Metabolism: 6, 5
- Carbohydrates and related molecules: 6, 4
- Nucleotides and nucleic acids: 5, 1
- Methylglyoxal Metabolism: 5, 6
- Glutamate metabolism: 5, 8
- Tyrosine metabolism: 4, 4
- Aromatic Compounds Degradation, B Ketoadipate pathway: 4, 1
- Vitamins and Cofactor Biosynthesis: 4, 4
- Energy Metabolism: 4, 2
- Glyoxylate Metabolism: 4, 2
- NAD Metabolism: 4, 2
- Amino Acid Metabolism: 3, 2
- Sulfur metabolism: 3, 3
- Starch and sucrose metabolism: 3, 4
- Aromatic Compound degradation: 3, 1
- Nucleotides: 3, 3
- Central Metabolism: 3, 4
- Glycine, serine, alanine, and threonine metabolism: 3, 3
- Respiratory chain: 3, 6
- Lipids: 2, 1
- Fatty Acid Degradation: 2, 2
- Propanoate metabolism: 2, 3
- Glycerolipid metabolism: 2, 3
- Tryptophan metabolism: 2, 3
- Alanine, aspartate and glutamate metabolism: 2, 2
- Alternate Carbon and Nitrogen source, Amines and Polyamines Metabolism: 2, 1
- Other Amino Acid Metabolism: 2, 5
- Folate biosynthesis: 2, 1
- Riboflavin metabolism: 2, 1
- Fructose and mannose metabolism: 2, 0
- TCA cycle: 2, 4
- Glyoxylate and dicarboxylate metabolism: 2, 2
- Glutathione metabolism: 2, 2
- Biomass and maintenance functions: 2, 3
- Gluconeogenesis: 2, 2
- Respiration: 2, 2
- Urea cycle and metabolism of amino groups: 1, 1
- Coenzymes and prosthetic groups: 1, 0
- IMP Biosynthesis: 1, 3
- Cellulose Metabolism: 1, 1
- Membrane bioenergetics: 1, 0
- Tetrahydrobiopterin: 1, 1
- Valine, leucine and isoleucine degradation: 1, 0
- Fatty acid activation: 1, 1
- Methane metabolism: 1, 2
- Wood Ljungadhl Pathway: 1, 1
- Iron uptake and metabolism: 1, 2
- Photosynthesis: 1, 0
- Galactose metabolism: 1, 0
- Membrane Metabolism: 1, 0
- Calvin cycle/Pentose phosphate pathway: 1, 1
- Putative Transporters: 1, 1
- Butanoate metabolism: 1, 2
- Terpenoid backbone biosynthesis: 1, 1
- Citrate cycle (TCA cycle): 1, 1
- Channel-type facilitator: 1, 5
- Laminarine Metabolism: 1, 1
- Polyprenyl Metabolism: 1, 1
- Inositol phosphate metabolism: 1, 1
- 1 2 Propanediol Catabolism: 1, 0
- Inositol Metabolism: 1, 1
- Other: 1, 0
- Nitrite metabolism: 1, 1
- Aromatic Acid Breakdown: 1, 1
- Homogentisate Pathway: 1, 1
- Redox Metabolism: 1, 1
- Vitamin B6 metabolism: 1, 1
- Alternate Carbon source: 1, 0
- Secondary transporters: 1, 1
- Glycine, serine and threonine metabolism: 1, 1
- Oxidoreduction of electron transfer metabolites: 1, 1
- FUM transport: 1, 1
- SUC transport: 1, 0
- Phosphate and sulfur: 1, 1
- Cofactor and Prosthetic Group Metabolism: 1, 3
- Nucleotide interconversion: 1, 0
- Aromatic Compounds Degradation, Toluene Pathway: 1, 0

Biomass reaction Biomass reaction: 0.000215957 10-Formyltetrahydrofolate + 0.497466 L-Alanine + 0.000215957 S-Adenosyl-L-methionine + 0.286451 L-Arginine + 0.233442 L-Asparagine + 0.233442 L-Aspartate + 52.4155 ATP + 0.00504062 Calcium + 0.00504062 Chloride + 0.000557809 Coenzyme A + 9.68419e-05 Co2+ + 0.129292 CTP + 0.000686609 Cu2+ + 0.0886878 L-Cysteine + 0.0253397 DATP + 0.0261638 DCTP + 0.0261638 DGTP + 0.0253397 DTTP + 0.000215957 Flavin adenine dinucleotide oxidized + 0.00650293 Fe2+ + 0.00756142 Fe3+ + 0.254849 L-Glutamine + 0.254849 L-Glutamate + 0.59329 Glycine + 0.208303 GTP + 47.0666 H2O + 0.0917461 L-Histidine + 0.281354 L-Isoleucine + 0.189029 Potassium + 0.436303 L-Leucine + 0.332324 L-Lysine + 0.148832 L-Methionine + 0.00840103 Magnesium + 0.000215957 5,10-Methylenetetrahydrofolate + 0.000669178 Mn2+ + 9.68419e-05 Menaquinol 8 + 0.00177318 Nicotinamide adenine dinucleotide + 0.000432883 Nicotinamide adenine dinucleotide phosphate + 0.179414 L-Phenylalanine + 0.214074 L-Proline + 0.000215957 Pyridoxal 5'-phosphate + 0.000215957 Riboflavin + 0.208977 L-Serine + 0.004201 Sulfate + 0.000215957 5,6,7,8-Tetrahydrofolate + 0.000215957 Thiamine diphosphate + 0.245675 L-Threonine + 0.0550478 L-Tryptophan + 0.133541 L-Tyrosine + 0.0968419 Undecaprenyl-diphospho-N-acetylmuramoyl-(N-acetylglucosamine)-L-ala-D-glu-meso-2,6-diaminopimeloyl-D-ala-D-ala + 0.139553 UTP + 0.409798 L-Valine + 0.000330231 Zinc => 52.2462 ADP + 52.2462 H+ + 52.242 Phosphate + 0.749462 Diphosphate